Lipid metabolism > lipid degradation > triacylglycerol lipase activities > diacyl-/triacylglycerol lipase activities > lipase (ATGL)
Daucus carota, MapMan bin assignment (PLAZA 5.0)

Identifier: 5.7.1.2.4
Parent bin: Lipid metabolism > lipid degradation > triacylglycerol lipase activities > diacyl-/triacylglycerol lipase activities

Genes assigned to this bin (1):
- DCAR_001819
